Pathway: Flagellar assembly - Mycolicibacterium aichiense
KEGG pathway maic02040
Organism: Mycolicibacterium aichiense (Prokaryotes > Bacteria > Actinomycetota > Mycolicibacterium)
Genes are placed on KEGG's reference pathway by orthology. The organism may not use every step.
Class: Cellular Processes > Cell motility

Genes
  MAIC_03010: ABC transporter substrate-binding protein [K02424]
  rpoD (MAIC_20750): RNA polymerase sigma factor SigA [K03086]
